One subsystem of AGORA2 Lactobacillus gasseri ERR2221406, a genome-scale metabolic model of Lactobacillus gasseri ERR2221406, version 2.01: 5 reactions and 1 gene.
Reactions are grouped by the subsystem they have in other AGORA2 strains.

- 2-Oxoglutarate + N6-Acetyl-LL-2,6-diaminoheptanedioate ⇌ N Acetyl L 2 amino 6 oxopimelate + L-glutamate in the cytoplasm. Acetyl-L,L-diaminopimelate aminotransferase (EC 2.6.1.-), encoded by ERR2221406.contigs.RAST.CDS.1307. MetaNetX MNXR36038.
- L-Aspartate 4-semialdehyde + Pyruvate → 2,3-Dihydrodipicolinate + 2 H2O + H+ in the cytoplasm. dihydrodipicolinate synthase (EC 4.3.3.7), no gene assigned. MetaNetX MNXR1557.
- 2,3-Dihydrodipicolinate + H+ + NADPH → NADP+ + 2,3,4,5-Tetrahydrodipicolinate in the cytoplasm. dihydrodipicolinate reductase (NADPH) (EC 1.3.1.26), no gene assigned. MetaNetX MNXR1556.
- H2O + H+ + 2,3,4,5-Tetrahydrodipicolinate → L-2-Amino-6-oxopimelate in the cytoplasm. 2,3,4,5-Tetrahydrodipicolinate conversion to L-2-Amino-6-oxopimelate (spontaneous), no gene assigned.
- L-2-Amino-6-oxopimelate → H2O + H+ + 2,3,4,5-Tetrahydrodipicolinate in the cytoplasm. L-2-Amino-6-oxopimelate conversion to 2,3,4,5-Tetrahydrodipicolinate (spontaneous), no gene assigned. MetaNetX MNXR15641.

Subsystem: Lysine metabolism